Fluorobenzoate degradation in Acinetobacter bereziniae
Subsystem of 106648.100 (emmamglass/ProbioticsAndWomensHealth), a genome-scale metabolic model of Acinetobacter bereziniae. It holds 13 reactions and 11 genes.
The model file names no subsystems; reactions are grouped by the subsystem or pathway that their identifiers have in BiGG, VMH, KEGG or MetaCyc, so a group may be only a fragment of its pathway.
Gene identifiers with a prefix, such as aber:BSR55_11560, appear to be sequence matches in KEGG and can belong to other species.

1. 4-fluorobenzoate,NADH:oxygen oxidoreductase (1,2-hydroxylating), EC 1.14.12.10
   4-Fluorobenzoate + NADH + O2 + H+ <-> 4-Fluorocyclohexadiene-cis,cis-1,2-diol-1-carboxylate + NAD  (cytosol)
   Genes: aber:BSR55_11560 or aber:BSR55_11555 or psin:CAK95_27525 or aber:BSR55_11565

2. 4-Fluorocyclohexadiene-Cis,Cis-1,2-Diol-1-Carboxylate:Nad+Oxidoreductase (Decarboxylating), EC 1.3.1.25
   NAD + 4-Fluorocyclohexadiene-cis,cis-1,2-diol-1-carboxylate <-> NADH + CO2 + 4-Fluorocatechol  (cytosol)
   Genes: aber:BSR55_11570

3. 4-fluorocatechol:oxygen 1,2-oxidoreductase, EC 1.13.11.1
   4-Fluorocatechol + O2 <-> 3-Fluoro-cis,cis-muconate + 2 H+  (cytosol)
   Genes: aber:BSR55_16055 or aber:BSR55_11550 or aber:BSR55_16115

4. 5-Fluorocyclohexadiene-Cis,Cis-1,2-Diol-1-Carboxylate:Nad+Oxidoreductase (Decarboxylating), EC 1.3.1.25
   NAD + 5-Fluorocyclohexadiene-cis,cis-1,2-diol-1-carboxylate <-> NADH + CO2 + 4-Fluorocatechol  (cytosol)
   Genes: aber:BSR55_11570

5. 2-fluorobenzoate,NADH:oxygen oxidoreductase (1,2-hydroxylating), EC 1.14.12.10
   2-Fluorobenzoate + NADH + O2 + H+ <-> 2-Fluorocyclohexadiene-cis,cis-1,2-diol-1-carboxylate + NAD  (cytosol)
   Genes: aber:BSR55_11560 or aber:BSR55_11555 or psin:CAK95_27525 or aber:BSR55_11565

6. 3-fluorobenzoate,NADH:oxygen oxidoreductase (1,2-hydroxylating), EC 1.14.12.10
   3-Fluorobenzoate + NADH + O2 + H+ <-> 3-Fluorocyclohexadiene-cis,cis-1,2-diol-1-carboxylate + NAD  (cytosol)
   Genes: aber:BSR55_11560 or aber:BSR55_11555 or psin:CAK95_27525 or aber:BSR55_11565

7. 3-Fluorocyclohexadiene-Cis,Cis-1,2-Diol-1-Carboxylate:Nad+Oxidoreductase (Decarboxylating), EC 1.3.1.25
   NAD + 3-Fluorocyclohexadiene-cis,cis-1,2-diol-1-carboxylate <-> 3-Fluorocatechol + NADH + CO2  (cytosol)
   Genes: aber:BSR55_11570

8. 3-fluorocatechol:oxygen 1,2-oxidoreductase, EC 1.13.11.1
   3-Fluorocatechol + O2 <-> 2-Fluoro-cis,cis-muconate + 2 H+  (cytosol)
   Genes: aber:BSR55_16055 or aber:BSR55_11550 or aber:BSR55_16115

9. 2-fluorobenzoate,NADH:oxygen oxidoreductase (1,2-hydroxylating), EC 1.14.12.10
   NADH + O2 + H+ + 2-Fluorobenzoate <-> 6-Fluorocyclohexadiene-cis,cis-1,2-diol-1-carboxylate + NAD  (cytosol)
   Genes: aber:BSR55_11560 or aber:BSR55_11555 or psin:CAK95_27525 or aber:BSR55_11565

10. 3-fluorobenzoate,NADH:oxygen oxidoreductase (1,2-hydroxylating), EC 1.14.12.10
   NADH + O2 + H+ + 3-Fluorobenzoate <-> 5-Fluorocyclohexadiene-cis,cis-1,2-diol-1-carboxylate + NAD  (cytosol)
   Genes: aber:BSR55_11560 or aber:BSR55_11555 or psin:CAK95_27525 or aber:BSR55_11565

11. 5-fluoromuconolactone lactonohydrolase, EC 3.1.1.45
   5-Fluoromuconolactone + H2O <-> F- + 2 H+ + Maleylacetate  (cytosol)
   Genes: haq:DU484_05585 or xba:C7S18_18470

12. 4-fluoromuconolactone lactonohydrolase, EC 3.1.1.45
   4-Fluoromuconolactone + H2O <-> 2 H+ + F- + Maleylacetate  (cytosol)
   Genes: haq:DU484_05585 or xba:C7S18_18470

13. 4-fluoromuconolactone lyase (decyclizing), EC 5.5.1.1
   4-Fluoromuconolactone -> H+ + 3-Fluoro-cis,cis-muconate  (cytosol)
   Genes: aber:BSR55_16045